EMBL GEMs Psychroserpens jangbogonensis PAMC 27130: Valine, leucine and isoleucine degradation
Organism: Psychroserpens jangbogonensis PAMC 27130
5 reactions and 2 genes.
The model file names no subsystems; reactions are grouped by the subsystem or pathway that their identifiers have in BiGG, VMH, KEGG or MetaCyc, so a group may be only a fragment of its pathway.

1. 3-hydroxyacyl-CoA dehydratase (3-hydroxyisobutyryl-CoA) (mitochondria) (ECOAH12), EC 4.2.1.17
   H2O + 2-Methylprop-2-enoyl-CoA → (S)-3-Hydroxyisobutyryl-CoA  (cytosol)

2. 2 Methylprop 2 enoyl CoA  2 Methylbut 2 enoyl CoA (ECOAH9ir), EC 4.2.1.17
   H2O + Trans-2-Methylbut-2-enoyl-CoA ⇌ (S)-3-Hydroxy-2-methylbutyryl-CoA  (cytosol)

3. 3 hydroxyacyl CoA dehydrogenase  2 Methylacetoacetyl CoA (HACD9), EC 1.1.1.35
   Nicotinamide adenine dinucleotide + (S)-3-Hydroxy-2-methylbutyryl-CoA ⇌ H+ + Nicotinamide adenine dinucleotide - reduced + 2-Methyl-3-acetoacetyl-CoA  (cytosol)
   Genes: WP_033961535.1

4. 2-Methylacetyl-CoA thiolase (MACCOAT), EC 2.3.1.9
   Coenzyme A + 2-Methyl-3-acetoacetyl-CoA → Acetyl-CoA + Propanoyl-CoA  (cytosol)
   Genes: WP_033961532.1

5. 2-oxoisovalerate dehydrogenase (acylating; 3-methyl-2-oxopentanoate) (OIVD3), EC 1.2.1.25
   (S)-3-Methyl-2-oxopentanoate + Coenzyme A + Nicotinamide adenine dinucleotide → CO2 + Nicotinamide adenine dinucleotide - reduced + 2-Methylbutanoyl-CoA  (cytosol)